Target: Tmem131
Organism: Rattus norvegicus (translated from human by orthology)
Evidence: text mining, prediction, high-throughput screens or automatic expansion of pathway diagrams; not curated as such by hand
Identifier: A0A8I5ZM29

Text-mined or predicted regulation:
Transcription factors without a cited paper, each regulates transcription of Tmem131: A0A0G2JXN7, A0A8I6AKC1, A6HJ62, A6IUK8, A6KIC0, Batf, Bcl11a, Bcl6, Ebf1, Fli1, Gtf2b, Mef2a, Mef2c, Nfkb1, Pax5, Rara, Rbpj, Runx3, Setdb1, Tcf7, Terf1, Tgif2 [ReMap, DoRothEA confidence D]; A0A8I5ZMQ8, E2f4, Esr1, Ets1, Fos, Foxa1, Gata3, Hnf4a, Prdm14, Tal1, Tfap2c [PAZAR, DoRothEA confidence D]; A6HIJ2, A6IXY6 [HOCOMOCO, ReMap, DoRothEA confidence C]; Egr1 [ENCODE-proximal, JASPAR, PAZAR, DoRothEA confidence C]; Mitf, Spi1 [PAZAR, ReMap, DoRothEA confidence B]; Taf1, Yy1 [ENCODE-proximal]